# C5-Branched dibasic acid metabolism - Flavobacterium panici
KEGG pathway fpb00660
Organism: Flavobacterium panici (Prokaryotes > Bacteria > Bacteroidota > Flavobacterium)
Projected from a reference pathway through KEGG orthologs, so not all of it need apply to this organism.
Class: Metabolism > Carbohydrate metabolism

## Isoleucine biosynthesis, pyruvate => 2-oxobutanoate (module M00535, complete in this genome)
(1) Pyruvate => (R)-2-Methylmalate. Acetyl-CoA + Pyruvate + H2O <=> (R)-2-Methylmalate + CoA (R07399, EC 2.3.3.21). Catalysed by (R)-citramalate synthase: NLJ00_06880.
(2) (R)-2-Methylmalate <=> 2-Methylmaleate. (R)-2-Methylmalate <=> 2-Methylmaleate + H2O (R03896, EC 4.2.1.35). Catalysed by 3-isopropylmalate/(R)-2-methylmalate dehydratase large subunit: leuC (NLJ00_06890); 3-isopropylmalate/(R)-2-methylmalate dehydratase small subunit: leuD (NLJ00_06885).
(3) 2-Methylmaleate <=> D-erythro-3-Methylmalate. 2-Methylmaleate + H2O <=> D-erythro-3-Methylmalate (R03898, EC 4.2.1.35). Catalysed by 3-isopropylmalate/(R)-2-methylmalate dehydratase large subunit: leuC; 3-isopropylmalate/(R)-2-methylmalate dehydratase small subunit: leuD.
(4) D-erythro-3-Methylmalate <=> 2-Oxobutanoate. 2-Oxobutanoate + CO2 + NADH + H+ <=> D-erythro-3-Methylmalate + NAD+ (R00994, EC 1.1.1.85). Catalysed by 3-isopropylmalate dehydrogenase: leuB (NLJ00_18380), leuB (NLJ00_06875).

## Further reactions
- Pyruvate => (S)-2-Acetolactate. (S)-2-Acetolactate + CO2 <=> 2 Pyruvate (R00226, EC 2.2.1.6). Catalysed by acetolactate synthase I/II/III large subunit: ilvB (NLJ00_18390); acetolactate synthase I/III small subunit: ilvN (NLJ00_18395), ilvN (NLJ00_17190).
- Itaconate <=> Itaconyl-CoA. ATP + Itaconate + CoA <=> ADP + Orthophosphate + Itaconyl-CoA (R02404, EC 6.2.1.5). Catalysed by succinyl-CoA synthetase alpha subunit: sucD (NLJ00_18190); succinyl-CoA synthetase beta subunit: sucC (NLJ00_11720).

## Modules complete in this genome
- Isoleucine biosynthesis, pyruvate => 2-oxobutanoate (M00535)
